Heme biosynthesis in Streptomyces griseus sub griseus NBRC 13350

Genome GCF_000010605.1 (Actinomycetota); 11 of 14 orthologous groups present.

- GlnS, Glutamyl-tRNA synthetase (COG0008; EC 6.1.1.17): SGR_RS09505 (WP_012378869.1, 504 aa)
- HemA, Glutamyl-tRNA reductase (COG0373; EC 1.2.1.70): SGR_RS20640 (WP_003968337.1, 502 aa)
- HemL, Glutamate-1-semialdehyde aminotransferase (COG0001; EC 5.4.3.8): SGR_RS00795 (WP_012377584.1, 444 aa), SGR_RS12240 (WP_012379234.1, 1960 aa), SGR_RS20820 (WP_003968391.1, 435 aa)
- HemB, Delta-aminolevulinic acid dehydratase (porphobilinogen synthase) (COG0113; EC 4.2.1.24): SGR_RS20655 (WP_003968340.1, 335 aa)
- HemC, Porphobilinogen deaminase (COG0181; EC 2.5.1.61): SGR_RS20645 (WP_003968338.1, 328 aa)
- HemD, Uroporphyrinogen-III synthase (COG1587; EC 4.2.1.75): SGR_RS20650 (WP_003968339.1, 556 aa), SGR_RS22755 (WP_012380706.1, 380 aa)
- HemE, Uroporphyrinogen-III decarboxylase (COG0407; EC 4.1.1.37): SGR_RS07205 (WP_003965519.1, 365 aa)
- HemN, Coproporphyrinogen III oxidase, SAM-dependent (COG0635; EC 1.3.98.3): SGR_RS04615 (WP_012378200.1, 461 aa), SGR_RS24865 (WP_042497218.1, 413 aa)
- HemY, Protoporphyrinogen IX oxidase (COG1232; EC 1.3.3.4): SGR_RS07190 (WP_012378558.1, 491 aa)
- HemH, Protoheme ferro-lyase (ferrochelatase) (COG0276; EC 4.99.1.1): SGR_RS08175 (WP_003965738.1, 375 aa)
- CysG2, Siroheme synthase (precorrin-2 oxidase/ferrochelatase domain) (COG1648; EC 1.3.1.76): SGR_RS29860 (WP_012381654.1, 427 aa)
Not found in this genome: HemF (COG0408), FldA (COG0716), HemJ (COG1981)
